ST6GAL1
Organism: Sus scrofa

Receptors in cell-cell communication lists:
CD22: listed by ConnectomeDB2025; inferred from the human pair; PMID 1717156
EGFR: listed by ConnectomeDB2025; inferred from the human pair; PMID 29402301